L-threonine biosynthesis in Haloferax marisrubri

Class: Amino-acid biosynthesis. Proteins placed by automatic annotation (unreviewed entries).

Sub-pathway: L-threonine from L-aspartate
Step 1 of 5: aspartate kinase (EC 2.7.2.4). Genes: AUR65_003965 (A0A2P4NV08)
  L-aspartate + ATP = 4-phospho-L-aspartate + ADP [RHEA:23776]
Step 4 of 5: homoserine kinase (EC 2.7.1.39). Genes: thrB (AUR65_010000, A0A2P4NRE8)
  L-homoserine + ATP = O-phospho-L-homoserine + ADP + H(+) [RHEA:13985]
Step 5 of 5: threonine synthase (EC 4.2.3.1). Genes: AUR65_004245 (A0A2P4NV68)
  O-phospho-L-homoserine + H2O = L-threonine + phosphate [RHEA:10840]

Not placed at a step:
Other members. Genes: AUR65_018325 (A0A2P4NKR4), AUR65_002370 (A0A2P4NU75)
